RNA biosynthesis > transcriptional regulation > Homeobox  transcription factor superfamily > transcription factor (WOX)
Triticum turgidum, MapMan bin assignment (PLAZA 5.0)

Identifier: 15.5.3.6
Parent bin: RNA biosynthesis > transcriptional regulation > Homeobox  transcription factor superfamily

Genes assigned to this bin (27):
TRITD1Av1G014400, TRITD1Av1G210580, TRITD1Bv1G018490, TRITD2Av1G026520, TRITD2Av1G275690, TRITD2Bv1G034440, TRITD2Bv1G239870, TRITD3Av1G020310, TRITD3Av1G165910, TRITD3Av1G210120, TRITD3Av1G217260, TRITD3Av1G217280, TRITD3Av1G222700, TRITD3Av1G223690, TRITD3Bv1G023880, TRITD3Bv1G035130, TRITD3Bv1G141830, TRITD3Bv1G192740, TRITD3Bv1G202750, TRITD3Bv1G202810, TRITD4Av1G066630, TRITD4Bv1G109220, TRITD5Av1G044880, TRITD5Av1G117410, TRITD5Bv1G042650,
TRITD5Bv1G098090, WOX5
